Organism: Zoysia japonica ssp. nagirizaki
Source: MapMan bin assignment (PLAZA 5.0)

Genes assigned to this bin (2):
- Zjn_sc00026.1.g02260.1.sm.mkhc
- Zjn_sc00043.1.g03020.1.sm.mkhc

MapMan bin: Protein homeostasis > ubiquitin-proteasome system > ubiquitin-fold protein deconjugation > RUB deconjugation > COP9 signalosome complex > component CSN2
Identifier: 19.2.3.3.1.2
Parent bin: Protein homeostasis > ubiquitin-proteasome system > ubiquitin-fold protein deconjugation > RUB deconjugation > COP9 signalosome complex
